Folate biosynthesis in Mycoplasma mycoides sub capri GM12

Genome GCF_000023685.1 (Mycoplasmota); 2 of 9 orthologous groups present.

- NIF3, GTP cyclohydrolase II (COG0327; EC 3.5.4.16): MMCAP2_RS02030 (WP_020862731.1, 258 aa)
- FolC, Folylpolyglutamate synthase/Dihydrofolate synthase (COG0285; EC 6.3.2.12;EC 6.3.2.17): MMCAP2_RS04065 (WP_020863010.1, 371 aa)
Not found in this genome: FolE (COG0302), FolE2 (COG1469), PhoA (COG1785), FolB (COG1539), FolK (COG0801), FolP (COG0294), FolA (COG0262)
